Heme O biosynthesis in Mycobacterium adipatum

Class: Porphyrin-containing compound metabolism. Proteins placed by automatic annotation (unreviewed entries).

Sub-pathway: heme O from protoheme
Step 1 of 1: heme o synthase (EC 2.5.1.141). Genes: ctaB (A7U43_17530, A0A172UNM2)
  heme b + (2E,6E)-farnesyl diphosphate + H2O = Fe(II)-heme o + diphosphate [RHEA:28070]
